MapMan bin: RNA processing > organelle machinery > pre-RNA splicing > plastidial RNA splicing > CFM-type splicing factor families > CRS2-CAF splicing factor complexes > component CAF
Species: Manihot esculenta
Database: MapMan bin assignment (MapMan store resource 540)
Identifier: 16.6.1.1.1.2.2
Parent bin: RNA processing > organelle machinery > pre-RNA splicing > plastidial RNA splicing > CFM-type splicing factor families > CRS2-CAF splicing factor complexes

Genes assigned to this bin (3):
- LOC110630326 (CRS2-associated factor 2, chloroplastic)
- LOC110603159 (CRS2-associated factor 1, chloroplastic)
- LOC110628166 (CRS2-associated factor 2, chloroplastic)
